Coenzymes and prosthetic groups in Roseiflexus castenholzii DSM 13941
Subsystem of EMBL GEMs Roseiflexus castenholzii DSM 13941, a genome-scale metabolic model of Roseiflexus castenholzii DSM 13941. It holds 3 reactions and 2 genes.
The model file names no subsystems; reactions are grouped by the subsystem or pathway that their identifiers have in BiGG, VMH, KEGG or MetaCyc, so a group may be only a fragment of its pathway.

reaction | equation | compartment | EC | gene rule | PMID
Uroporphyrinogen methyltransferase | 2 S-Adenosyl-L-methionine + Uroporphyrinogen III -> 2 S-Adenosyl-L-homocysteine + 2 H+ + Dihydrosirohydrochlorin | cytosol | 2.1.1.107 | WP_041330161.1 | -
Sirohydrochlorin dehydrogenase  NAD | Nicotinamide adenine dinucleotide + Dihydrosirohydrochlorin -> H+ + Nicotinamide adenine dinucleotide - reduced + Sirohydrochlorin | cytosol | 1.3.1.76 | - | -
Sirohydrochlorin ferrochetalase | Fe2+ + Sirohydrochlorin -> 2 H+ + Siroheme | cytosol | 4.99.1.4 | WP_012119200.1 | -

Genes: WP_012119200.1, WP_041330161.1